# Biotin metabolism - Pseudoduganella flava
KEGG pathway mfla00780
Organism: Pseudoduganella flava (Prokaryotes > Bacteria > Betaproteobacteria > Pseudoduganella)
Derived from the reference map by orthology, which does not show that the pathway is active here.
Class: Metabolism > Metabolism of cofactors and vitamins

Biotin (vitamin H or vitamin B7) is the essential cofactor of biotin-dependent carboxylases, such as pyruvate carboxylase and acetyl-CoA carboxylase. Mammals cannot synthesize biotin, while in bacteria, fungi, and plants it is synthesized from pimelate thioester through different pathways. In E. coli and many organisms, pimelate thioester is derived from malonyl-ACP. The pathway starts with the methylation to malonyl-ACP methyl ester, followed by the fatty acid chain elongation cycle to form pimeloyl-ACP methyl ester, which is then demethylated to form pimeloyl-ACP. Pimeloyl-ACP is converted to biotin through the final four steps in the biotin bicyclic ring assembly, which are conserved among biotin-producing organisms. In B. subtilis, biotin is derived from pimeloyl-ACP formed by oxidative cleavage of long-chain acyl-ACPs. Some bacteria synthesize biotin from pimeloyl-CoA derived from pimelate. Biotin is covalently attached to biotin-dependent carboxylase by biotin protein ligase, also known as holocarboxylase synthase in mammals, to form an active holocarboxylase. After degradation of the biotinylated carboxylase into biocytin, it is further degraded by biotinidase to release free biotin, which is recycled in holocarboxylase synthesis. Biotin is catabolized by beta-oxidation of the valeric acid side chain or oxidation of sulfur in the heterocyclic ring.

Biotin biosynthesis, pimeloyl-ACP/CoA => biotin (module M00123, complete in this genome)
Step 1: Pimeloyl-[acyl-carrier protein] => 8-Amino-7-oxononanoate. Pimeloyl-[acyl-carrier protein] + L-Alanine <=> 8-Amino-7-oxononanoate + Acyl-carrier protein + CO2 (R10124, EC 2.3.1.47). Catalysed by 8-amino-7-oxononanoate synthase: bioF (GO485_15415).
Step 2: New starting compound: Pimeloyl-CoA => 8-Amino-7-oxononanoate. Pimeloyl-CoA + L-Alanine <=> 8-Amino-7-oxononanoate + CoA + CO2 (R03210, EC 2.3.1.47). Catalysed by 8-amino-7-oxononanoate synthase: bioF.
Step 3: 8-Amino-7-oxononanoate => 7,8-Diaminononanoate. S-Adenosyl-L-methionine + 8-Amino-7-oxononanoate <=> S-Adenosyl-4-methylthio-2-oxobutanoate + 7,8-Diaminononanoate (R03231, EC 2.6.1.62). Catalysed by adenosylmethionine---8-amino-7-oxononanoate aminotransferase: GO485_15410.
Step 4: 7,8-Diaminononanoate => Dethiobiotin. ATP + 7,8-Diaminononanoate + CO2 <=> ADP + Orthophosphate + Dethiobiotin (R03182, EC 6.3.3.3). Catalysed by dethiobiotin synthetase: bioD (GO485_15420).
Step 5: Dethiobiotin => Biotin. Dethiobiotin + Sulfur donor + 2 S-Adenosyl-L-methionine + 2 e- + 2 H+ <=> Biotin + 2 L-Methionine + 2 5'-Deoxyadenosine (R01078, EC 2.8.1.6). Catalysed by biotin synthase: bioB (GO485_15425).

Pimeloyl-ACP biosynthesis, BioC-BioH pathway, malonyl-ACP => pimeloyl-ACP (module M00572, partly present)
Step 1: Malonyl-[acyl-carrier protein] => Malonyl-[acp] methyl ester. S-Adenosyl-L-methionine + Malonyl-[acyl-carrier protein] <=> S-Adenosyl-L-homocysteine + Malonyl-[acp] methyl ester (R09543, EC 2.1.1.197). Catalysed by malonyl-CoA O-methyltransferase: GO485_20685.
Step 2: Malonyl-[acp] methyl ester => 3-Ketoglutaryl-[acp] methyl ester. Malonyl-[acp] methyl ester + Malonyl-[acyl-carrier protein] <=> 3-Ketoglutaryl-[acp] methyl ester + CO2 + Acyl-carrier protein (R10115, EC 2.3.1.179, 2.3.1.41). Catalysed by 3-oxoacyl-[acyl-carrier-protein] synthase I: GO485_08230; 3-oxoacyl-[acyl-carrier-protein] synthase II: fabF (GO485_06045), GO485_08220.
Step 3: 3-Ketoglutaryl-[acp] methyl ester => 3-Hydroxyglutaryl-[acp] methyl ester. 3-Ketoglutaryl-[acp] methyl ester + NADPH + H+ <=> 3-Hydroxyglutaryl-[acp] methyl ester + NADP+ (R10116, EC 1.1.1.100). Catalysed by 3-oxoacyl-[acyl-carrier protein] reductase: GO485_03265, GO485_03840, fabG (GO485_06055), fabG (GO485_08225), GO485_14170, GO485_23620.
Step 4: 3-Hydroxyglutaryl-[acp] methyl ester => Enoylglutaryl-[acp] methyl ester. 3-Hydroxyglutaryl-[acp] methyl ester <=> Enoylglutaryl-[acp] methyl ester + H2O (R10117, EC 4.2.1.59). Catalysed by 3-hydroxyacyl-[acyl-carrier-protein] dehydratase: fabZ (GO485_04200).
Step 5: Enoylglutaryl-[acp] methyl ester => Glutaryl-[acp] methyl ester. Enoylglutaryl-[acp] methyl ester + NADPH + H+ <=> Glutaryl-[acp] methyl ester + NADP+ (R10118, EC 1.3.1.10). Catalysed by enoyl-[acyl-carrier protein] reductase I: fabI (GO485_05510), fabI (GO485_26435).
Step 6: Glutaryl-[acp] methyl ester => 3-Ketopimeloyl-[acp] methyl ester. Glutaryl-[acp] methyl ester + Malonyl-[acyl-carrier protein] <=> 3-Ketopimeloyl-[acp] methyl ester + CO2 + Acyl-carrier protein (R10119, EC 2.3.1.179, 2.3.1.41). Catalysed by 3-oxoacyl-[acyl-carrier-protein] synthase I: GO485_08230; 3-oxoacyl-[acyl-carrier-protein] synthase II: fabF, GO485_08220.
Step 7: 3-Ketopimeloyl-[acp] methyl ester => 3-Hydroxypimeloyl-[acp] methyl ester. 3-Ketopimeloyl-[acp] methyl ester + NADPH + H+ <=> 3-Hydroxypimeloyl-[acp] methyl ester + NADP+ (R10120, EC 1.1.1.100). Catalysed by 3-oxoacyl-[acyl-carrier protein] reductase: GO485_03265, GO485_03840, fabG, GO485_14170, GO485_23620.
Step 8: 3-Hydroxypimeloyl-[acp] methyl ester => Enoylpimeloyl-[acp] methyl ester. 3-Hydroxypimeloyl-[acp] methyl ester <=> Enoylpimeloyl-[acp] methyl ester + H2O (R10121, EC 4.2.1.59). Catalysed by 3-hydroxyacyl-[acyl-carrier-protein] dehydratase: fabZ.
Step 9: Enoylpimeloyl-[acp] methyl ester => Pimeloyl-[acyl-carrier protein] methyl ester. Enoylpimeloyl-[acp] methyl ester + NADPH + H+ <=> Pimeloyl-[acyl-carrier protein] methyl ester + NADP+ (R10122, EC 1.3.1.10). Catalysed by enoyl-[acyl-carrier protein] reductase I: fabI.
Step 10: Pimeloyl-[acyl-carrier protein] methyl ester => Pimeloyl-[acyl-carrier protein]. Reaction R09725. No gene is listed for this step.

Further reactions
- 8-Amino-7-(carboxyamino)nonanoate => Dethiobiotin. 8-Amino-7-(carboxyamino)nonanoate + ATP <=> Dethiobiotin + ADP + Orthophosphate (R12934, EC 6.3.3.3). Catalysed by dethiobiotin synthetase: bioD.
- Biotin => Biotinyl-5'-AMP. ATP + Biotin <=> Diphosphate + Biotinyl-5'-AMP (R01074, EC 6.3.4.15). Catalysed by BirA family transcriptional regulator, biotin operon repressor / biotin---[acetyl-CoA-carboxylase] ligase: GO485_20110.
- Biotinyl-5'-AMP => Holo-[carboxylase]. Biotinyl-5'-AMP + Apo-[carboxylase] <=> AMP + Holo-[carboxylase] (R05145, EC 6.3.4.15). Catalysed by BirA family transcriptional regulator, biotin operon repressor / biotin---[acetyl-CoA-carboxylase] ligase: GO485_20110.

Modules complete in this genome
- Biotin biosynthesis, pimeloyl-ACP/CoA => biotin (M00123)
